Pentose phosphate pathway in Ditibartonella choladocola

Class: Carbohydrate degradation. Proteins placed by automatic annotation (unreviewed entries).

Sub-pathway: D-ribose 5-phosphate from D-ribulose 5-phosphate (non-oxidative stage)
Step 1 of 1: ribose-5-phosphate isomerase (EC 5.3.1.6). Genes: rpiA (BBC0122_010930, A0A1U9MHK6)
  aldehydo-D-ribose 5-phosphate = D-ribulose 5-phosphate [RHEA:14657]

Sub-pathway: D-glyceraldehyde 3-phosphate and beta-D-fructose 6-phosphate from D-ribose 5-phosphate and D-xylulose 5-phosphate (non-oxidative stage)
Step 2 of 3: transaldolase (EC 2.2.1.2). Genes: tal (BBC0122_023210, A0A1U9MKX8)
  D-sedoheptulose 7-phosphate + D-glyceraldehyde 3-phosphate = D-erythrose 4-phosphate + beta-D-fructose 6-phosphate [RHEA:17053]

Sub-pathway: D-ribulose 5-phosphate from D-glucose 6-phosphate (oxidative stage)
Step 1 of 3: glucose-6-phosphate dehydrogenase (NADP(+)) (EC 1.1.1.49); glucose-6-phosphate dehydrogenase [NAD(P)(+)] (EC 1.1.1.363). Genes: zwf (BBC0122_021420, A0A1U9MJV8)
  D-glucose 6-phosphate + NADP(+) = 6-phospho-D-glucono-1,5-lactone + NADPH + H(+) [RHEA:15841]
Step 2 of 3: 6-phosphogluconolactonase (EC 3.1.1.31). Genes: pgl (BBC0122_021410, A0A1U9MK40)
  6-phospho-D-glucono-1,5-lactone + H2O = 6-phospho-D-gluconate + H(+) [RHEA:12556]
